RNA polymerase in Streptococcus thermophilus JIM 8232

Genome GCF_000253395.1 (Bacilli); 7 of 16 orthologous groups present.

- RpoA, DNA-directed RNA polymerase, alpha subunit/40 kD subunit (COG0202): STH8232_RS09485 (WP_002952135.1, 312 aa)
- RpoB, DNA-directed RNA polymerase, beta subunit/140 kD subunit (COG0085): STH8232_RS09245 (WP_014622007.1, 1193 aa)
- RpoC, DNA-directed RNA polymerase, beta' subunit/160 kD subunit (COG0086): STH8232_RS09240 (WP_011226631.1, 1212 aa)
- RpoD, DNA-directed RNA polymerase, sigma subunit (sigma70/sigma32) (COG0568): STH8232_RS11175 (WP_011227440.1, 369 aa)
- RpoE, DNA-directed RNA polymerase, delta subunit (COG3343): STH8232_RS01030 (WP_002949228.1, 191 aa)
- RpoEps, DNA-dependent RNA polymerase auxiliary subunit epsilon (COG5503): STH8232_RS08765 (WP_002947111.1, 76 aa)
- RpoZ, DNA-directed RNA polymerase, subunit K/omega (COG1758): STH8232_RS07140 (WP_002951415.1, 104 aa)
Not found in this genome: RpoE (COG1595), RpoF (COG1460), RpoN (COG1508), FliA (COG1191), RPB5 (COG2012), RPB7 (COG1095), RPB9 (COG1594), RPB11 (COG1761), RPC10 (COG1996)
